A KEGG organism pathway
Organism: Argiope bruennichi (wasp spider) (Eukaryotes > Animals > other Arthropods > Chelicerates)
The steps and any description are KEGG's general ones. This genome's genes are matched to them by orthology.

[Genes]
  129974888: beta-galactosidase-like isoform X1 [K12309; EC 3.2.1.23]
  129974890: beta-galactosidase-like [K12309; EC 3.2.1.23]
  129974891: beta-galactosidase-like [K12309; EC 3.2.1.23]
  129974892: beta-galactosidase-like isoform X1 [K12309; EC 3.2.1.23]
  129966958: beta-hexosaminidase subunit beta-like [K12373; EC 3.2.1.52]
  129974924: beta-hexosaminidase subunit alpha-like [K12373; EC 3.2.1.52]
  129966669: hexosaminidase D-like [K14459; EC 3.2.1.52]
  129958153: hexosaminidase D-like [K14459; EC 3.2.1.52]
  129958547: hexosaminidase D-like [K14459; EC 3.2.1.52]
  129969327: hexosaminidase D-like [K14459; EC 3.2.1.52]
  129981721: alpha-mannosidase 2-like [K01191; EC 3.2.1.24]
  alpha-Man-IIb (129984357): alpha-mannosidase 2-like [K01191; EC 3.2.1.24]
  129968825: alpha-mannosidase 2C1-like [K01191; EC 3.2.1.24]
  129967021: lysosomal alpha-mannosidase-like [K12311; EC 3.2.1.24]
  LManII (129971400): lysosomal alpha-mannosidase-like isoform X1 [K12311; EC 3.2.1.24]
  beta-Man (129983738): beta-mannosidase-like [K01192; EC 3.2.1.25]
  ENGase (129975760): cytosolic endo-beta-N-acetylglucosaminidase-like isoform X1 [K01227; EC 3.2.1.96]
  Fuca (129991590): alpha-L-fucosidase-like isoform X1 [K01206; EC 3.2.1.51]
  129969640: N(4)-(Beta-N-acetylglucosaminyl)-L-asparaginase- like isoform X1 [K01444; EC 3.5.1.26]
  129980533: lysosomal acid glucosylceramidase-like [K01201; EC 3.2.1.45]

This pathway is Other glycan degradation - Argiope bruennichi (wasp spider).
KEGG pathway abru00511
Class: Metabolism > Glycan biosynthesis and metabolism
